L-asparagine biosynthesis in Ancylomarina salipaludis

Class: Amino-acid biosynthesis. Proteins placed by automatic annotation (unreviewed entries).

Sub-pathway: L-asparagine from L-aspartate (ammonia route)
Step 1 of 1: aspartate--ammonia ligase (EC 6.3.1.1). Genes: asnA (EO244_07635, A0A4Q1JNM1)
  L-aspartate + NH4(+) + ATP = L-asparagine + AMP + diphosphate + H(+) [RHEA:11372]
